4-aminobutyrate degradation III

Organism: Bacillus subtilis 168
Source: BsubCyc 2.6
This pathway was predicted computationally in this organism.

Reaction steps:
1. 2-oxoglutarate + 4-aminobutanoate => L-glutamate + succinate semialdehyde (EC 2.6.1.19; GABATRANSAM-RXN)
   enzyme: 4-aminobutyrate aminotransferase, encoded by gabT (BSU03900)
2. succinate semialdehyde + NAD(P)+ + H2O => NAD(P)H + succinate + 2 H+ (EC 1.2.1.16; RXN0-5293)
   enzyme: succinate-semialdehyde dehydrogenase, encoded by gabD (BSU03910); evidence: experimental, PMID 24809290

Genes (2): gabT, gabD

Identifier: PWY-6536
Synonyms: γ-amino-butyrate shunt; GABA degradation
Pathway class: 4-Aminobutanoate Degradation
Evidence: computational
